A KEGG organism pathway
Organism: Drosophila erecta (Eukaryotes > Animals > Insects > Diptera)
Projected from a reference pathway through KEGG orthologs, so not all of it need apply to this organism.

Reactions:
L-Cysteine => 3-Sulfino-L-alanine. L-Cysteine + Oxygen <=> 3-Sulfino-L-alanine (R00893, EC 1.13.11.20). Catalysed by cysteine dioxygenase: 6547019.
L-Cysteate => Taurine. L-Cysteate <=> Taurine + CO2 (R01682, EC 4.1.1.15, 4.1.1.29). Catalysed by glutamate decarboxylase: Gad1 (6543573); sulfinoalanine decarboxylase / aspartate 1-decarboxylase: black (6542239), 6544546.
Taurine => 5-L-Glutamyl-taurine. (5-L-Glutamyl)-peptide + Taurine <=> Peptide + 5-L-Glutamyl-taurine (R01687, EC 2.3.2.2). Catalysed by gamma-glutamyltranspeptidase / glutathione hydrolase / leukotriene-C4 hydrolase: 6550250, 6548016, 6551302, 6550036.
3-Sulfino-L-alanine => Hypotaurine. 3-Sulfino-L-alanine <=> Hypotaurine + CO2 (R02466, EC 4.1.1.15, 4.1.1.29). Catalysed by glutamate decarboxylase: Gad1; sulfinoalanine decarboxylase / aspartate 1-decarboxylase: black, 6544546.
Cysteamine => Hypotaurine. Cysteamine + Oxygen <=> Hypotaurine (R02467, EC 1.13.11.19). Catalysed by cysteamine dioxygenase: 6543672.

The pathway described above: Taurine and hypotaurine metabolism - Drosophila erecta
KEGG pathway der00430
Class: Metabolism > Metabolism of other amino acids
